LPS lipid A biosynthesis in Gordonia araii NBRC 100433

Class: Bacterial outer membrane biogenesis. Proteins placed by automatic annotation (unreviewed entries).

Member: glucosamine-1-phosphate N-acetyltransferase (EC 2.3.1.157); UDP-N-acetylglucosamine diphosphorylase (EC 2.7.7.23). Genes: glmU (GOARA_067_00510, G7H5Y7)
  alpha-D-glucosamine 1-phosphate + acetyl-CoA = N-acetyl-alpha-D-glucosamine 1-phosphate + CoA + H(+) [RHEA:13725]
  N-acetyl-alpha-D-glucosamine 1-phosphate + UTP + H(+) = UDP-N-acetyl-alpha-D-glucosamine + diphosphate [RHEA:13509]
